NADP biosynthesis

Organism: Triticum urartu
Source: WheataCyc enzyme list, placed on PMN pathways by enzyme name (computationally predicted pathway/genome database)

Identifier: PWY-8148
Pathway class: NAD Metabolism
Linked pathways: NAD+ -> NAD Biosynthesis
Evidence in the reference record: experimental

Reactions in order:
1. NAD+ + ATP => H+ + NADP+ + ADP (EC 2.7.1, 2.7.1.23; NAD-KIN-RXN)
   enzyme: NAD kinase, encoded by TuG1812G0400001022.01, TuG1812S0002877000.01, TuG1812G0300005395.01, TuG1812G0100002827.01

Genes (4): TuG1812G0400001022.01, TuG1812S0002877000.01, TuG1812G0300005395.01, TuG1812G0100002827.01
